Acetyl-CoA biosynthesis in Bifidobacterium goeldii

Class: Metabolic intermediate biosynthesis. Proteins placed by automatic annotation (unreviewed entries).

Sub-pathway: acetyl-CoA from acetate
Step 1 of 2: acetate kinase (EC 2.7.2.1). Genes: ackA (D2E25_0206, A0A430FM95)
  acetate + ATP = acetyl phosphate + ADP [RHEA:11352]
